Organism: Salvia bowleyana
Source: MapMan bin assignment (PLAZA 5.0)

Ligase forming carbon-oxygen bond (1):
SalBow8G5161

Ligase forming carbon-sulfur bond (4):
SalBow3G1940, SalBow3G1438, SalBow6G5646, SalBow1G4222

Ligase forming carbon-nitrogen bond (1):
SalBow1G5547

MapMan bin: Enzyme classification > EC_6 ligases
Identifier: 50.6
Parent bin: Enzyme classification
Child terms with annotated genes: Enzyme classification > EC_6 ligases > EC_6.1 ligase forming carbon-oxygen bond (1); Enzyme classification > EC_6 ligases > EC_6.2 ligase forming carbon-sulfur bond (4); Enzyme classification > EC_6 ligases > EC_6.3 ligase forming carbon-nitrogen bond (1)
